Organism: Lodderomyces elongisporus NRRL YB-4239. Proteins placed by automatic annotation (unreviewed entries).

Sub-pathway: 2-hydroxy-3-oxobutyl phosphate from D-ribulose 5-phosphate
Step 1 of 1: 3,4-dihydroxy-2-butanone-4-phosphate synthase (EC 4.1.99.12). Genes: LELG_03609 (A5E1X2)
  D-ribulose 5-phosphate = (2S)-2-hydroxy-3-oxobutyl phosphate + formate + H(+) [RHEA:18457]

Pathway: riboflavin biosynthesis (cofactor biosynthesis) in Lodderomyces elongisporus NRRL YB-4239.
